Transport reactions in Mus musculus (part 7 of 21)
Subsystem of Mouse-GEM, a genome-scale metabolic model of Mus musculus, version 2.1.0. It holds 4013 reactions and 532 genes.

reaction | equation | compartment | EC | gene rule | PMID
transport of S-glutathionyl-ethacrynic acid (cytosol to extracellular) | HCO3- [cytosol] + S-glutathionyl-ethacrynic acid [cytosol] + sulfoglycolithocholate [extracellular] ⇌ HCO3- [extracellular] + S-glutathionyl-ethacrynic acid [extracellular] + sulfoglycolithocholate [cytosol] | several | - | (Slco1a1 or Slco1a4 or Slco1a5) and Slco1b2 | 11076394, 11076396, 14579113
transport of S-glutathionyl-2-4-dinitrobenzene (cytosol to extracellular) | HCO3- [cytosol] + S-glutathionyl-2-4-dinitrobenzene [cytosol] + sulfotaurolithocholate [extracellular] ⇌ HCO3- [extracellular] + S-glutathionyl-2-4-dinitrobenzene [extracellular] + sulfotaurolithocholate [cytosol] | several | - | (Slco1a1 or Slco1a4 or Slco1a5) and Slco1b2 | 11076394, 11076396, 14579113
transport of S-glutathionyl-ethacrynic acid (cytosol to extracellular) | HCO3- [cytosol] + S-glutathionyl-ethacrynic acid [cytosol] + sulfotaurolithocholate [extracellular] ⇌ HCO3- [extracellular] + S-glutathionyl-ethacrynic acid [extracellular] + sulfotaurolithocholate [cytosol] | several | - | (Slco1a1 or Slco1a4 or Slco1a5) and Slco1b2 | 11076394, 11076396, 14579113
transport of S-glutathionyl-2-4-dinitrobenzene (cytosol to extracellular) | HCO3- [cytosol] + S-glutathionyl-2-4-dinitrobenzene [cytosol] + sulfochenodeoxycholate [extracellular] ⇌ HCO3- [extracellular] + S-glutathionyl-2-4-dinitrobenzene [extracellular] + sulfochenodeoxycholate [cytosol] | several | - | (Slco1a1 or Slco1a4 or Slco1a5) and Slco1b2 | 11076394, 11076396, 14579113
transport of S-glutathionyl-ethacrynic acid (cytosol to extracellular) | HCO3- [cytosol] + S-glutathionyl-ethacrynic acid [cytosol] + sulfochenodeoxycholate [extracellular] ⇌ HCO3- [extracellular] + S-glutathionyl-ethacrynic acid [extracellular] + sulfochenodeoxycholate [cytosol] | several | - | (Slco1a1 or Slco1a4 or Slco1a5) and Slco1b2 | 11076394, 11076396, 14579113
transport of GSH and thromboxane B2 (cytosol to extracellular) | GSH [cytosol] + HCO3- [cytosol] + thromboxane B2 [extracellular] ⇌ GSH [extracellular] + HCO3- [extracellular] + thromboxane B2 [cytosol] | several | - | Slco1b2 | 11076394, 11076396, 14579113
transport of GSH and leukotriene E4 (cytosol to extracellular) | GSH [cytosol] + HCO3- [cytosol] + leukotriene E4 [extracellular] ⇌ GSH [extracellular] + HCO3- [extracellular] + leukotriene E4 [cytosol] | several | - | Slco1b2 | 11076394, 11076396, 14579113
transport of bilirubin-monoglucuronoside and GSH (cytosol to extracellular) | bilirubin-monoglucuronoside [extracellular] + GSH [cytosol] + HCO3- [cytosol] ⇌ bilirubin-monoglucuronoside [cytosol] + GSH [extracellular] + HCO3- [extracellular] | several | - | Slco1b2 | 11076394, 11076396, 14579113
Glucuronidated Compound Transport | bilirubin-monoglucuronoside [cytosol] ⇌ bilirubin-monoglucuronoside [endoplasmic reticulum] | several | - | - | -
transport of bilirubin-monoglucuronoside (extracellular to endoplasmic reticulum) | ATP [endoplasmic reticulum] + bilirubin-monoglucuronoside [endoplasmic reticulum] + H2O [endoplasmic reticulum] → ADP [endoplasmic reticulum] + bilirubin-monoglucuronoside [extracellular] + H+ [endoplasmic reticulum] + Pi [endoplasmic reticulum] | several | - | Abcc2 or Abcc1 | 16983557, 16847695
transport of bilirubin-monoglucuronoside (cytosol to extracellular) | bilirubin-monoglucuronoside [extracellular] + glutathionyl-leukotriene C4 [cytosol] + HCO3- [cytosol] ⇌ bilirubin-monoglucuronoside [cytosol] + glutathionyl-leukotriene C4 [extracellular] + HCO3- [extracellular] | several | - | Slco1b2 | 14579113, 11076396
transport of bilirubin-monoglucuronoside (cytosol to extracellular) | bilirubin-monoglucuronoside [extracellular] + HCO3- [cytosol] + S-glutathionyl-2-4-dinitrobenzene [cytosol] ⇌ bilirubin-monoglucuronoside [cytosol] + HCO3- [extracellular] + S-glutathionyl-2-4-dinitrobenzene [extracellular] | several | - | Slco1b2 | 14579113, 11076396
transport of bilirubin-monoglucuronoside (cytosol to extracellular) | bilirubin-monoglucuronoside [extracellular] + HCO3- [cytosol] + S-glutathionyl-ethacrynic acid [cytosol] ⇌ bilirubin-monoglucuronoside [cytosol] + HCO3- [extracellular] + S-glutathionyl-ethacrynic acid [extracellular] | several | - | Slco1b2 | 14579113, 11076396
transport of bilirubin-monoglucuronoside (cytosol to extracellular) | bilirubin-monoglucuronoside [cytosol] ⇌ bilirubin-monoglucuronoside [extracellular] | several | - | Slc22a19 | 12883891, 12856180, 11023036, 1554704, 18021224, 4553030, 793184, 8725559, 8781017, 12739169
transport of bilirubin-monoglucuronoside (cytosol to extracellular) | bilirubin-monoglucuronoside [extracellular] + HCO3- [cytosol] → bilirubin-monoglucuronoside [cytosol] + HCO3- [extracellular] | several | - | Slco1b2 | -
transport of bilirubin-monoglucuronoside (cytosol to extracellular) | ATP [cytosol] + bilirubin-monoglucuronoside [cytosol] + H2O [cytosol] → ADP [cytosol] + bilirubin-monoglucuronoside [extracellular] + H+ [cytosol] + Pi [cytosol] | several | - | Abcc1 | -
transport of glutathionyl-leukotriene C4 (cytosol to extracellular) | glutathionyl-leukotriene C4 [cytosol] + HCO3- [cytosol] + thyroxine [extracellular] ⇌ glutathionyl-leukotriene C4 [extracellular] + HCO3- [extracellular] + thyroxine [cytosol] | several | - | (Slco1a1 or Slco1a4 or Slco1a5) and Slco1b2 | 14579113, 11076396
transport of glutathionyl-leukotriene C4 (cytosol to extracellular) | glutathionyl-leukotriene C4 [cytosol] + HCO3- [cytosol] + triiodothyronine [extracellular] ⇌ glutathionyl-leukotriene C4 [extracellular] + HCO3- [extracellular] + triiodothyronine [cytosol] | several | - | (Slco1a1 or Slco1a4 or Slco1a5) and Slco1b2 | 14579113, 11076396
transport of glutathionyl-leukotriene C4 (cytosol to extracellular) | glutathionyl-leukotriene C4 [cytosol] + HCO3- [cytosol] + reverse triiodthyronine [extracellular] ⇌ glutathionyl-leukotriene C4 [extracellular] + HCO3- [extracellular] + reverse triiodthyronine [cytosol] | several | - | (Slco1a1 or Slco1a4 or Slco1a5) and Slco1b2 | 14579113, 11076396
transport of glutathionyl-leukotriene C4 (cytosol to extracellular) | glutathionyl-leukotriene C4 [cytosol] + HCO3- [cytosol] + prostaglandin E2 [extracellular] ⇌ glutathionyl-leukotriene C4 [extracellular] + HCO3- [extracellular] + prostaglandin E2 [cytosol] | several | - | (Slco1a1 or Slco1a4 or Slco1a5) and Slco1b2 | 14579113, 11076396
transport of arachidonate (cytosol to extracellular) | arachidonate [extracellular] + glutathionyl-leukotriene C4 [cytosol] + HCO3- [cytosol] ⇌ arachidonate [cytosol] + glutathionyl-leukotriene C4 [extracellular] + HCO3- [extracellular] | several | - | Slco1b2 | 14579113, 11076396
Intracellular Transport | arachidonate [cytosol] ⇌ arachidonate [endoplasmic reticulum] | several | - | - | -
Utilized Transport | arachidonate [cytosol] + L-carnitine [endoplasmic reticulum] ⇌ arachidonate [endoplasmic reticulum] + L-carnitine [cytosol] | several | - | - | 17466261
L-Carnitine Outward Transport (H+ Antiport) | H+ [extracellular] + L-carnitine [cytosol] → H+ [cytosol] + L-carnitine [extracellular] | several | - | Slc22a4 | 12883891
transport of L-carnitine (cytosol to extracellular) | L-carnitine [cytosol] ⇌ L-carnitine [extracellular] | several | - | Slc22a4 or Slc22a5 | -
transport of L-carnitine (cytosol to extracellular) | L-carnitine [extracellular] + Na+ [extracellular] → L-carnitine [cytosol] + Na+ [cytosol] | several | - | Slc22a16 or Slc22a15 or Slc22a5 | -
transport of butyryl-CoA and L-carnitine (cytosol to mitochondria) | butyryl-CoA [mitochondria] + L-carnitine [cytosol] ⇌ butyryl-CoA [cytosol] + L-carnitine [mitochondria] | several | - | Oxsm or Slc33a1 or Esco2 | 14598172, 6361812, 8132483
transport of butyryl-CoA (cytosol to mitochondria) | butyryl-CoA [cytosol] → butyryl-CoA [mitochondria] | several | - | - | -
Transport of Hexadecenoate (N-C16:1) via Carnitine Antiport, Mitochondrial | L-carnitine [mitochondria] + palmitolate [cytosol] ⇌ L-carnitine [cytosol] + palmitolate [mitochondria] | several | 2.7.1.91 | - | 22041191
Facilitated Diffusion | L-carnitine [cytosol] + L-palmitoylcarnitine [peroxisome] ⇌ L-carnitine [peroxisome] + L-palmitoylcarnitine [cytosol] | several | - | - | 14598172, 1735445, 18406340, 1988962, 2351134, 2355017, 6361812, 7892212, 8132483
transport of L-carnitine (cytosol to peroxisome) | L-carnitine [cytosol] ⇌ L-carnitine [peroxisome] | several | - | Slc22a5 | 10460205, 1296165, 16288981, 17466261, 2199597, 6219439, 6361812, 8353366
Esterification of Butyrylcoa to Butyrylcarnitine for Transport | butyryl-CoA + L-carnitine ⇌ CoA + O-butanoylcarnitine | peroxisome | - | Crot | 11356164, 15492013
Transport of Bytyrylcarnitine from Peroxisomes | O-butanoylcarnitine [peroxisome] ⇌ O-butanoylcarnitine [cytosol] | several | - | Slc25a20 | 11257506
Transport of Bytyrylcarnitine into Mitochondrial Matrix | O-butanoylcarnitine [cytosol] ⇌ O-butanoylcarnitine [mitochondria] | several | - | Slc25a20 | 11257506
Transport of Butyryl Carnitine | O-butanoylcarnitine [extracellular] ⇌ O-butanoylcarnitine [cytosol] | several | 1.1.1.62 | - | 19720082
Esterification of Of Hexanoylcoa for Transport into Cytosol | hexanoyl-CoA + L-carnitine ⇌ CoA + Hexanoyl Carnitine | peroxisome | - | Crot | 15492013
Transport of Hexanoylcarnitine into Cytosol | Hexanoyl Carnitine [peroxisome] ⇌ Hexanoyl Carnitine [cytosol] | several | - | Slc25a20 | 11257506
Transport of Hexanoyl Carnitine | Hexanoyl Carnitine [extracellular] ⇌ Hexanoyl Carnitine [cytosol] | several | - | - | 19720082
Transport of L-Palmitoylcarnitine | L-palmitoylcarnitine [cytosol] + Na+ [cytosol] → L-palmitoylcarnitine [extracellular] + Na+ [extracellular] | several | - | Slc22a5 | -
Transport of L-Palmitoylcarnitine | L-palmitoylcarnitine [extracellular] ⇌ L-palmitoylcarnitine [cytosol] | several | - | - | -
Facilitated Diffusion | L-carnitine [cytosol] + linoleic-carnitine [peroxisome] → L-carnitine [peroxisome] + linoleic-carnitine [cytosol] | several | - | - | 14598172, 1735445, 18406340, 1988962, 2351134, 2355017, 6361812, 7892212, 8132483
Transport of Linoleyl Carnitine, Sodium Symport | linoleic-carnitine [cytosol] + Na+ [cytosol] ⇌ linoleic-carnitine [extracellular] + Na+ [extracellular] | several | 3.1.1.4 | - | -
Transport of Linoleyl Carnitine, Diffusion | linoleic-carnitine [cytosol] ⇌ linoleic-carnitine [extracellular] | several | - | - | -
Facilitated Diffusion | arachidonyl-carnitine [peroxisome] + L-carnitine [cytosol] → arachidonyl-carnitine [cytosol] + L-carnitine [peroxisome] | several | - | - | 14598172, 1735445, 18406340, 1988962, 2351134, 2355017, 6361812, 7892212, 8132483
Utilized Transport | L-carnitine [endoplasmic reticulum] + palmitate [cytosol] ⇌ L-carnitine [cytosol] + palmitate [endoplasmic reticulum] | several | - | - | 17466261
Utilized Transport | L-carnitine [endoplasmic reticulum] + oleate [cytosol] ⇌ L-carnitine [cytosol] + oleate [endoplasmic reticulum] | several | - | - | 17466261
Utilized Transport | L-carnitine [endoplasmic reticulum] + stearidonic acid [cytosol] ⇌ L-carnitine [cytosol] + stearidonic acid [endoplasmic reticulum] | several | - | - | 17466261
Utilized Transport | L-carnitine [endoplasmic reticulum] + linoleate [cytosol] ⇌ L-carnitine [cytosol] + linoleate [endoplasmic reticulum] | several | - | - | 17466261
Utilized Transport | gamma-linolenate [endoplasmic reticulum] + L-carnitine [cytosol] → gamma-linolenate [cytosol] + L-carnitine [endoplasmic reticulum] | several | - | - | 17466261
transport of gamma-linolenate (cytosol to extracellular) | ATP [cytosol] + gamma-linolenate [cytosol] + H2O [cytosol] → ADP [cytosol] + gamma-linolenate [extracellular] + H+ [cytosol] + Pi [cytosol] | several | - | Abca1 | 16858612
transport of gamma-linolenate (cytosol to extracellular) | gamma-linolenate [extracellular] → gamma-linolenate [cytosol] | several | - | Slc27a6 or Fabp3 or Slc27a1 or Cd36 or Slc27a3 or Fabp2 or Fabp1 or Fabp7 or Fabp5 or Slc27a4 or Fabp6 or Fabp4 or Fabp12 or Fabp9 | 12883891, 12856180, 11023036, 1554704, 18021224, 4553030, 793184, 8725559, 8781017, 12739169
Utilized Transport | L-carnitine [endoplasmic reticulum] + palmitolate [cytosol] ⇌ L-carnitine [cytosol] + palmitolate [endoplasmic reticulum] | several | - | - | 17466261
Utilized Transport | L-carnitine [cytosol] + linolenate [endoplasmic reticulum] → L-carnitine [endoplasmic reticulum] + linolenate [cytosol] | several | - | - | 17466261
transport of L-carnitine (cytosol to endoplasmic reticulum) | L-carnitine [cytosol] ⇌ L-carnitine [endoplasmic reticulum] | several | - | Slc22a5 | 10460205, 1296165, 16288981, 17466261, 2199597, 6219439, 6361812, 8353366
transport of linolenate (cytosol to extracellular) | ATP [cytosol] + H2O [cytosol] + linolenate [cytosol] → ADP [cytosol] + H+ [cytosol] + linolenate [extracellular] + Pi [cytosol] | several | - | - | 16858612
transport of linolenate (cytosol to extracellular) | linolenate [extracellular] → linolenate [cytosol] | several | - | Slc27a6 or Fabp3 or Slc27a1 or Cd36 or Slc27a3 or Fabp2 or Fabp1 or Fabp7 or Fabp5 or Slc27a4 or Fabp6 or Fabp4 or Fabp12 or Fabp9 | 12883891, 12856180, 11023036, 1554704, 18021224, 4553030, 793184, 8725559, 8781017, 12739169
Utilized Transport | dihomo-gamma-linolenate [endoplasmic reticulum] + L-carnitine [cytosol] → dihomo-gamma-linolenate [cytosol] + L-carnitine [endoplasmic reticulum] | several | - | - | 17466261
transport of dihomo-gamma-linolenate (cytosol to extracellular) | ATP [cytosol] + dihomo-gamma-linolenate [cytosol] + H2O [cytosol] → ADP [cytosol] + dihomo-gamma-linolenate [extracellular] + H+ [cytosol] + Pi [cytosol] | several | - | Abca1 | 16858612, 24653705, 9831619, 5555776, 23104810
transport of dihomo-gamma-linolenate (cytosol to extracellular) | dihomo-gamma-linolenate [extracellular] → dihomo-gamma-linolenate [cytosol] | several | - | Slc27a6 or Fabp3 or Slc27a1 or Cd36 or Slc27a3 or Fabp2 or Fabp1 or Fabp7 or Fabp5 or Slc27a4 or Fabp6 or Fabp4 or Fabp12 or Fabp9 | 12856180, 12883891, 11023036, 1554704, 18021224, 4553030, 793184, 8725559, 8781017, 12739169
transport of L-carnitine (cytosol to mitochondria) | L-carnitine [cytosol] → L-carnitine [mitochondria] | several | - | Slc25a20 | 10460205, 1296165, 16288981, 17466261, 2199597, 6219439, 6361812, 8353366
Transport of Hexadecenoate (N-C16:1) via Carnitine Antiport | L-carnitine [extracellular] + palmitolate [cytosol] ⇌ L-carnitine [cytosol] + palmitolate [extracellular] | several | 2.7.8.27 | - | 22041191
transport of palmitolate (cytosol to extracellular) | palmitolate [extracellular] → palmitolate [cytosol] | several | - | Slc27a6 or Fabp3 or Slc27a1 or Cd36 or Slc27a3 or Fabp2 or Fabp1 or Fabp7 or Fabp5 or Slc27a4 or Fabp6 or Fabp4 or Fabp12 or Fabp9 | 12856180, 12883891, 11023036, 1554704, 18021224, 4553030, 793184, 8725559, 8781017, 12739169
transport of palmitolate (cytosol to extracellular) | ATP [cytosol] + H2O [cytosol] + palmitolate [cytosol] → ADP [cytosol] + H+ [cytosol] + palmitolate [extracellular] + Pi [cytosol] | several | - | - | 16858612
Transport of Octadecenoyl Coeznyme A into the Enterocytes | 2 oleate [cytosol] ⇌ 2 oleate [endoplasmic reticulum] | several | - | Fabp1 | 9555061, 18511927, 9054409, 9082452, 19019918
Palmitate Er Export | palmitate [endoplasmic reticulum] → palmitate [cytosol] | several | - | - | -
transport of palmitate (cytosol to extracellular) | ATP [cytosol] + H2O [cytosol] + palmitate [cytosol] → ADP [cytosol] + H+ [cytosol] + palmitate [extracellular] + Pi [cytosol] | several | - | Abca1 | 16858612
transport of palmitate (cytosol to extracellular) | palmitate [extracellular] → palmitate [cytosol] | several | - | Slc27a6 or Fabp3 or Slc27a1 or Cd36 or Slc27a3 or Fabp2 or Fabp1 or Fabp7 or Fabp5 or Slc27a4 or Fabp6 or Fabp4 or Fabp12 or Fabp9 | 12883891, 12856180, 11023036, 1554704, 18021224, 4553030, 793184, 8725559, 8781017, 12739169
ATP-Binding Cassette (ABC) Tcdb:3.A.1.203.3 | ATP [cytosol] + H2O [cytosol] + palmitate [cytosol] → ADP [cytosol] + H+ [cytosol] + palmitate [peroxisome] + Pi [cytosol] | several | - | Abcd1 | 18619829
transport of palmitate (cytosol to peroxisome) | palmitate [peroxisome] → palmitate [cytosol] | several | - | - | -
Transport of Hexadecanoate | ATP [cytosol] + CoA [cytosol] + palmitate [extracellular] → AMP [cytosol] + palmitoyl-CoA [cytosol] + PPi [cytosol] | several | - | Slc27a4 | 10518211, 20086080, 12856180, 26635907
Fatty Acid Intracellular Transport | palmitoyl-CoA [cytosol] ⇌ palmitoyl-CoA [peroxisome] | several | - | - | -
transport of palmitoyl-CoA (cytosol to peroxisome) | ATP [cytosol] + H2O [cytosol] + palmitoyl-CoA [cytosol] → ADP [cytosol] + H+ [cytosol] + palmitoyl-CoA [peroxisome] + Pi [cytosol] | several | - | Idh3g or Pdzd4 or Abcd1 or Srpk3 or Bcap31 | 18619829
transport of palmitoyl-CoA | 2 palmitoyl-CoA [cytosol] ⇌ 2 palmitoyl-CoA [endoplasmic reticulum] | several | - | Fabp1 | 9555061, 18511927, 9054409, 9082452, 19019918
transport of palmitate (cytosol to extracellular) | Na+ [extracellular] + palmitate [extracellular] → Na+ [cytosol] + palmitate [cytosol] | several | 6.2.1.- | Slc27a6 or Slc27a1 or Slc27a3 or Slc27a4 | -
Carnitine Transport by Atb0 | chloride [extracellular] + L-carnitine [extracellular] + 2 Na+ [extracellular] → chloride [cytosol] + L-carnitine [cytosol] + 2 Na+ [cytosol] | several | - | Slc6a14 | -
transport of arachidonate (cytosol to extracellular) | arachidonate [cytosol] + ATP [cytosol] + H2O [cytosol] → ADP [cytosol] + arachidonate [extracellular] + H+ [cytosol] + Pi [cytosol] | several | - | Abca1 | 16858612
transport of arachidonate (cytosol to extracellular) | arachidonate [extracellular] → arachidonate [cytosol] | several | - | Slc27a6 or Fabp3 or Slc27a1 or Cd36 or Slc27a3 or Fabp2 or Fabp1 or Fabp7 or Fabp5 or Slc27a4 or Fabp6 or Fabp4 or Fabp12 or Fabp9 | 12883891, 12856180, 11023036, 1554704, 18021224, 4553030, 793184, 8725559, 8781017, 12739169
transport of arachidonate (cytosol to nucleus) | arachidonate [cytosol] ⇌ arachidonate [nucleus] | several | - | - | -
ATP-Binding Cassette (ABC) Tcdb:3.A.1.203.3 | arachidonate [cytosol] + ATP [cytosol] + H2O [cytosol] → ADP [cytosol] + arachidonate [peroxisome] + H+ [cytosol] + Pi [cytosol] | several | - | Abcd1 | 18619829
transport of arachidonate (cytosol to extracellular) | arachidonate [extracellular] + HCO3- [cytosol] + S-glutathionyl-2-4-dinitrobenzene [cytosol] ⇌ arachidonate [cytosol] + HCO3- [extracellular] + S-glutathionyl-2-4-dinitrobenzene [extracellular] | several | - | Slco1b2 | 14579113, 11076396
transport of arachidonate (cytosol to extracellular) | arachidonate [extracellular] + HCO3- [cytosol] + S-glutathionyl-ethacrynic acid [cytosol] ⇌ arachidonate [cytosol] + HCO3- [extracellular] + S-glutathionyl-ethacrynic acid [extracellular] | several | - | Slco1b2 | 14579113, 11076396
transport of arachidonate and GSH (cytosol to extracellular) | arachidonate [extracellular] + GSH [cytosol] + HCO3- [cytosol] ⇌ arachidonate [cytosol] + GSH [extracellular] + HCO3- [extracellular] | several | - | - | 11076394, 11076396, 14579113
transport of GSH and noradrenaline (cytosol to extracellular) | GSH [cytosol] + HCO3- [cytosol] + noradrenaline [extracellular] ⇌ GSH [extracellular] + HCO3- [extracellular] + noradrenaline [cytosol] | several | - | (Slco1a1 or Slco1a4 or Slco1a5) and Slco1b2 | 14579113
transport of GSH and serotonin (cytosol to extracellular) | GSH [cytosol] + HCO3- [cytosol] + serotonin [extracellular] ⇌ GSH [extracellular] + HCO3- [extracellular] + serotonin [cytosol] | several | - | (Slco1a1 or Slco1a4 or Slco1a5) and Slco1b2 | 14579113
transport of GSH and LTD4 (cytosol to extracellular) | GSH [cytosol] + HCO3- [cytosol] + LTD4 [extracellular] ⇌ GSH [extracellular] + HCO3- [extracellular] + LTD4 [cytosol] | several | - | Slco2a1 | 11076394, 11076396, 14579113
transport of GSH and leukotriene A4 (cytosol to extracellular) | GSH [cytosol] + HCO3- [cytosol] + leukotriene A4 [extracellular] ⇌ GSH [extracellular] + HCO3- [extracellular] + leukotriene A4 [cytosol] | several | - | Slco2a1 | 11076394, 11076396, 14579113
transport of GSH and leukotriene B4 (cytosol to extracellular) | GSH [cytosol] + HCO3- [cytosol] + leukotriene B4 [extracellular] ⇌ GSH [extracellular] + HCO3- [extracellular] + leukotriene B4 [cytosol] | several | - | Slco2a1 | 11076394, 11076396, 14579113
transport of GSH and leukotriene F4 (cytosol to extracellular) | GSH [cytosol] + HCO3- [cytosol] + leukotriene F4 [extracellular] ⇌ GSH [extracellular] + HCO3- [extracellular] + leukotriene F4 [cytosol] | several | - | - | 11076394, 11076396, 14579113
transport of GSH and prostaglandin A1 (cytosol to extracellular) | GSH [cytosol] + HCO3- [cytosol] + prostaglandin A1 [extracellular] ⇌ GSH [extracellular] + HCO3- [extracellular] + prostaglandin A1 [cytosol] | several | - | Slco2a1 | 11076394, 11076396, 14579113
transport of GSH and prostaglandin A2 (cytosol to extracellular) | GSH [cytosol] + HCO3- [cytosol] + prostaglandin A2 [extracellular] ⇌ GSH [extracellular] + HCO3- [extracellular] + prostaglandin A2 [cytosol] | several | - | Slco2a1 | 11076394, 11076396, 14579113
transport of GSH and prostaglandin B1 (cytosol to extracellular) | GSH [cytosol] + HCO3- [cytosol] + prostaglandin B1 [extracellular] ⇌ GSH [extracellular] + HCO3- [extracellular] + prostaglandin B1 [cytosol] | several | - | Slco2a1 | 11076394, 11076396, 14579113
transport of GSH and prostaglandin B2 (cytosol to extracellular) | GSH [cytosol] + HCO3- [cytosol] + prostaglandin B2 [extracellular] ⇌ GSH [extracellular] + HCO3- [extracellular] + prostaglandin B2 [cytosol] | several | - | Slco2a1 | 11076394, 11076396, 14579113
transport of GSH and prostaglandin C1 (cytosol to extracellular) | GSH [cytosol] + HCO3- [cytosol] + prostaglandin C1 [extracellular] ⇌ GSH [extracellular] + HCO3- [extracellular] + prostaglandin C1 [cytosol] | several | - | Slco2a1 | 11076394, 11076396, 14579113
transport of GSH and prostaglandin C2 (cytosol to extracellular) | GSH [cytosol] + HCO3- [cytosol] + prostaglandin C2 [extracellular] ⇌ GSH [extracellular] + HCO3- [extracellular] + prostaglandin C2 [cytosol] | several | - | Slco2a1 | 11076394, 11076396, 14579113
transport of GSH and prostaglandin D1 (cytosol to extracellular) | GSH [cytosol] + HCO3- [cytosol] + prostaglandin D1 [extracellular] ⇌ GSH [extracellular] + HCO3- [extracellular] + prostaglandin D1 [cytosol] | several | - | Slco2a1 | 11076394, 11076396, 14579113
transport of GSH and prostaglandin D2 (cytosol to extracellular) | GSH [cytosol] + HCO3- [cytosol] + prostaglandin D2 [extracellular] ⇌ GSH [extracellular] + HCO3- [extracellular] + prostaglandin D2 [cytosol] | several | - | Slco2a1 | 11076394, 11076396, 14579113
transport of GSH and prostaglandin D3 (cytosol to extracellular) | GSH [cytosol] + HCO3- [cytosol] + prostaglandin D3 [extracellular] ⇌ GSH [extracellular] + HCO3- [extracellular] + prostaglandin D3 [cytosol] | several | - | Slco2a1 | 11076394, 11076396, 14579113
transport of GSH and prostaglandin E1 (cytosol to extracellular) | GSH [cytosol] + HCO3- [cytosol] + prostaglandin E1 [extracellular] ⇌ GSH [extracellular] + HCO3- [extracellular] + prostaglandin E1 [cytosol] | several | - | Slco2a1 | 11076394, 11076396, 14579113
transport of GSH and prostaglandin E3 (cytosol to extracellular) | GSH [cytosol] + HCO3- [cytosol] + prostaglandin E3 [extracellular] ⇌ GSH [extracellular] + HCO3- [extracellular] + prostaglandin E3 [cytosol] | several | - | Slco2a1 | 11076394, 11076396, 14579113
transport of GSH and prostaglandin F1alpha (cytosol to extracellular) | GSH [cytosol] + HCO3- [cytosol] + prostaglandin F1alpha [extracellular] ⇌ GSH [extracellular] + HCO3- [extracellular] + prostaglandin F1alpha [cytosol] | several | - | Slco2a1 | 11076394, 11076396, 14579113
transport of GSH and prostaglandin F2alpha (cytosol to extracellular) | GSH [cytosol] + HCO3- [cytosol] + prostaglandin F2alpha [extracellular] ⇌ GSH [extracellular] + HCO3- [extracellular] + prostaglandin F2alpha [cytosol] | several | - | Slco2a1 | 11076394, 11076396, 14579113
transport of GSH and prostaglandin F2beta (cytosol to extracellular) | GSH [cytosol] + HCO3- [cytosol] + prostaglandin F2beta [extracellular] ⇌ GSH [extracellular] + HCO3- [extracellular] + prostaglandin F2beta [cytosol] | several | - | Slco2a1 | 11076394, 11076396, 14579113
transport of GSH and prostaglandin G2 (cytosol to extracellular) | GSH [cytosol] + HCO3- [cytosol] + prostaglandin G2 [extracellular] ⇌ GSH [extracellular] + HCO3- [extracellular] + prostaglandin G2 [cytosol] | several | - | Slco2a1 | 11076394, 11076396, 14579113
transport of GSH and prostaglandin H2 (cytosol to extracellular) | GSH [cytosol] + HCO3- [cytosol] + prostaglandin H2 [extracellular] ⇌ GSH [extracellular] + HCO3- [extracellular] + prostaglandin H2 [cytosol] | several | - | Slco2a1 | 11076394, 11076396, 14579113
transport of GSH and prostaglandin I2 (cytosol to extracellular) | GSH [cytosol] + HCO3- [cytosol] + prostaglandin I2 [extracellular] ⇌ GSH [extracellular] + HCO3- [extracellular] + prostaglandin I2 [cytosol] | several | - | Slco2a1 | 11076394, 11076396, 14579113
transport of S-glutathionyl-2-4-dinitrobenzene (cytosol to extracellular) | HCO3- [cytosol] + S-glutathionyl-2-4-dinitrobenzene [cytosol] + thyroxine [extracellular] ⇌ HCO3- [extracellular] + S-glutathionyl-2-4-dinitrobenzene [extracellular] + thyroxine [cytosol] | several | - | (Slco1a1 or Slco1a4 or Slco1a5) and Slco1b2 | 14579113, 11076396
transport of S-glutathionyl-ethacrynic acid (cytosol to extracellular) | HCO3- [cytosol] + S-glutathionyl-ethacrynic acid [cytosol] + thyroxine [extracellular] ⇌ HCO3- [extracellular] + S-glutathionyl-ethacrynic acid [extracellular] + thyroxine [cytosol] | several | - | (Slco1a1 or Slco1a4 or Slco1a5) and Slco1b2 | 14579113, 11076396
transport of S-glutathionyl-2-4-dinitrobenzene (cytosol to extracellular) | HCO3- [cytosol] + S-glutathionyl-2-4-dinitrobenzene [cytosol] + triiodothyronine [extracellular] ⇌ HCO3- [extracellular] + S-glutathionyl-2-4-dinitrobenzene [extracellular] + triiodothyronine [cytosol] | several | - | (Slco1a1 or Slco1a4 or Slco1a5) and Slco1b2 | 14579113, 11076396
transport of S-glutathionyl-ethacrynic acid (cytosol to extracellular) | HCO3- [cytosol] + S-glutathionyl-ethacrynic acid [cytosol] + triiodothyronine [extracellular] ⇌ HCO3- [extracellular] + S-glutathionyl-ethacrynic acid [extracellular] + triiodothyronine [cytosol] | several | - | (Slco1a1 or Slco1a4 or Slco1a5) and Slco1b2 | 14579113, 11076396
transport of reverse triiodthyronine (cytosol to extracellular) | HCO3- [cytosol] + reverse triiodthyronine [extracellular] + S-glutathionyl-2-4-dinitrobenzene [cytosol] ⇌ HCO3- [extracellular] + reverse triiodthyronine [cytosol] + S-glutathionyl-2-4-dinitrobenzene [extracellular] | several | - | (Slco1a1 or Slco1a4 or Slco1a5) and Slco1b2 | 14579113, 11076396
transport of reverse triiodthyronine (cytosol to extracellular) | HCO3- [cytosol] + reverse triiodthyronine [extracellular] + S-glutathionyl-ethacrynic acid [cytosol] ⇌ HCO3- [extracellular] + reverse triiodthyronine [cytosol] + S-glutathionyl-ethacrynic acid [extracellular] | several | - | (Slco1a1 or Slco1a4 or Slco1a5) and Slco1b2 | 14579113, 11076396
transport of prostaglandin E2 (cytosol to extracellular) | HCO3- [cytosol] + prostaglandin E2 [extracellular] + S-glutathionyl-2-4-dinitrobenzene [cytosol] ⇌ HCO3- [extracellular] + prostaglandin E2 [cytosol] + S-glutathionyl-2-4-dinitrobenzene [extracellular] | several | - | (Slco1a1 or Slco1a4 or Slco1a5) and Slco1b2 | 14579113, 11076396
transport of prostaglandin E2 (cytosol to extracellular) | HCO3- [cytosol] + prostaglandin E2 [extracellular] + S-glutathionyl-ethacrynic acid [cytosol] ⇌ HCO3- [extracellular] + prostaglandin E2 [cytosol] + S-glutathionyl-ethacrynic acid [extracellular] | several | - | (Slco1a1 or Slco1a4 or Slco1a5) and Slco1b2 | 14579113, 11076396
transport of glutathionyl-leukotriene C4 (cytosol to extracellular) | glutathionyl-leukotriene C4 [cytosol] + HCO3- [cytosol] + leukotriene C4 [extracellular] ⇌ glutathionyl-leukotriene C4 [extracellular] + HCO3- [extracellular] + leukotriene C4 [cytosol] | several | - | Slco1b2 | 14579113, 11076396
transport of dehydroepiandrosterone sulfate (cytosol to extracellular) | dehydroepiandrosterone sulfate [extracellular] + glutathionyl-leukotriene C4 [cytosol] + HCO3- [cytosol] ⇌ dehydroepiandrosterone sulfate [cytosol] + glutathionyl-leukotriene C4 [extracellular] + HCO3- [extracellular] | several | - | Slco1b2 | 14579113, 11076396
transport of dehydroepiandrosterone sulfate (cytosol to extracellular) | dehydroepiandrosterone sulfate [extracellular] + HCO3- [cytosol] + S-glutathionyl-2-4-dinitrobenzene [cytosol] ⇌ dehydroepiandrosterone sulfate [cytosol] + HCO3- [extracellular] + S-glutathionyl-2-4-dinitrobenzene [extracellular] | several | - | Slco1b2 | 14579113, 11076396
transport of dehydroepiandrosterone sulfate (cytosol to extracellular) | dehydroepiandrosterone sulfate [extracellular] + HCO3- [cytosol] + S-glutathionyl-ethacrynic acid [cytosol] ⇌ dehydroepiandrosterone sulfate [cytosol] + HCO3- [extracellular] + S-glutathionyl-ethacrynic acid [extracellular] | several | - | Slco1b2 | 14579113, 11076396
transport of dehydroepiandrosterone sulfate (cytosol to endoplasmic reticulum) | dehydroepiandrosterone sulfate [cytosol] ⇌ dehydroepiandrosterone sulfate [endoplasmic reticulum] | several | - | - | -
transport of leukotriene C4 (cytosol to extracellular) | HCO3- [cytosol] + leukotriene C4 [extracellular] + S-glutathionyl-2-4-dinitrobenzene [cytosol] ⇌ HCO3- [extracellular] + leukotriene C4 [cytosol] + S-glutathionyl-2-4-dinitrobenzene [extracellular] | several | - | Slco1b2 | 14579113, 11076396
transport of leukotriene C4 (cytosol to extracellular) | HCO3- [cytosol] + leukotriene C4 [extracellular] + S-glutathionyl-ethacrynic acid [cytosol] ⇌ HCO3- [extracellular] + leukotriene C4 [cytosol] + S-glutathionyl-ethacrynic acid [extracellular] | several | - | Slco1b2 | 14579113, 11076396
transport of glutathionyl-leukotriene C4 and LTD4 (cytosol to extracellular) | glutathionyl-leukotriene C4 [cytosol] + HCO3- [cytosol] + LTD4 [extracellular] ⇌ glutathionyl-leukotriene C4 [extracellular] + HCO3- [extracellular] + LTD4 [cytosol] | several | - | Slco1b2 | 14579113, 11076396
transport of glutathionyl-leukotriene C4 (cytosol to extracellular) | glutathionyl-leukotriene C4 [cytosol] + HCO3- [cytosol] + thromboxane B2 [extracellular] ⇌ glutathionyl-leukotriene C4 [extracellular] + HCO3- [extracellular] + thromboxane B2 [cytosol] | several | - | Slco1b2 | 14579113, 11076396
transport of glutathionyl-leukotriene C4 (cytosol to extracellular) | glutathionyl-leukotriene C4 [cytosol] + HCO3- [cytosol] + leukotriene A4 [extracellular] ⇌ glutathionyl-leukotriene C4 [extracellular] + HCO3- [extracellular] + leukotriene A4 [cytosol] | several | - | Slco1b2 | 14579113, 11076396
transport of glutathionyl-leukotriene C4 (cytosol to extracellular) | glutathionyl-leukotriene C4 [cytosol] + HCO3- [cytosol] + leukotriene B4 [extracellular] ⇌ glutathionyl-leukotriene C4 [extracellular] + HCO3- [extracellular] + leukotriene B4 [cytosol] | several | - | Slco1b2 | 14579113, 11076396
transport of glutathionyl-leukotriene C4 (cytosol to extracellular) | glutathionyl-leukotriene C4 [cytosol] + HCO3- [cytosol] + leukotriene E4 [extracellular] ⇌ glutathionyl-leukotriene C4 [extracellular] + HCO3- [extracellular] + leukotriene E4 [cytosol] | several | - | Slco1b2 | 14579113, 11076396
transport of glutathionyl-leukotriene C4 (cytosol to extracellular) | glutathionyl-leukotriene C4 [cytosol] + HCO3- [cytosol] + leukotriene F4 [extracellular] ⇌ glutathionyl-leukotriene C4 [extracellular] + HCO3- [extracellular] + leukotriene F4 [cytosol] | several | - | Slco1b2 | 14579113, 11076396
transport of glutathionyl-leukotriene C4 (cytosol to extracellular) | glutathionyl-leukotriene C4 [cytosol] + HCO3- [cytosol] + prostaglandin A1 [extracellular] ⇌ glutathionyl-leukotriene C4 [extracellular] + HCO3- [extracellular] + prostaglandin A1 [cytosol] | several | - | Slco1b2 | 14579113, 11076396
transport of glutathionyl-leukotriene C4 (cytosol to extracellular) | glutathionyl-leukotriene C4 [cytosol] + HCO3- [cytosol] + prostaglandin A2 [extracellular] ⇌ glutathionyl-leukotriene C4 [extracellular] + HCO3- [extracellular] + prostaglandin A2 [cytosol] | several | - | Slco1b2 | 14579113, 11076396
transport of glutathionyl-leukotriene C4 (cytosol to extracellular) | glutathionyl-leukotriene C4 [cytosol] + HCO3- [cytosol] + prostaglandin B1 [extracellular] ⇌ glutathionyl-leukotriene C4 [extracellular] + HCO3- [extracellular] + prostaglandin B1 [cytosol] | several | - | Slco1b2 | 14579113, 11076396
transport of glutathionyl-leukotriene C4 (cytosol to extracellular) | glutathionyl-leukotriene C4 [cytosol] + HCO3- [cytosol] + prostaglandin B2 [extracellular] ⇌ glutathionyl-leukotriene C4 [extracellular] + HCO3- [extracellular] + prostaglandin B2 [cytosol] | several | - | Slco1b2 | 14579113, 11076396
transport of glutathionyl-leukotriene C4 (cytosol to extracellular) | glutathionyl-leukotriene C4 [cytosol] + HCO3- [cytosol] + prostaglandin C1 [extracellular] ⇌ glutathionyl-leukotriene C4 [extracellular] + HCO3- [extracellular] + prostaglandin C1 [cytosol] | several | - | Slco1b2 | 14579113, 11076396
transport of glutathionyl-leukotriene C4 (cytosol to extracellular) | glutathionyl-leukotriene C4 [cytosol] + HCO3- [cytosol] + prostaglandin C2 [extracellular] ⇌ glutathionyl-leukotriene C4 [extracellular] + HCO3- [extracellular] + prostaglandin C2 [cytosol] | several | - | Slco1b2 | 14579113, 11076396
transport of glutathionyl-leukotriene C4 (cytosol to extracellular) | glutathionyl-leukotriene C4 [cytosol] + HCO3- [cytosol] + prostaglandin D1 [extracellular] ⇌ glutathionyl-leukotriene C4 [extracellular] + HCO3- [extracellular] + prostaglandin D1 [cytosol] | several | - | Slco1b2 | 14579113, 11076396
transport of glutathionyl-leukotriene C4 (cytosol to extracellular) | glutathionyl-leukotriene C4 [cytosol] + HCO3- [cytosol] + prostaglandin D2 [extracellular] ⇌ glutathionyl-leukotriene C4 [extracellular] + HCO3- [extracellular] + prostaglandin D2 [cytosol] | several | - | Slco1b2 | 14579113, 11076396
transport of glutathionyl-leukotriene C4 (cytosol to extracellular) | glutathionyl-leukotriene C4 [cytosol] + HCO3- [cytosol] + prostaglandin D3 [extracellular] ⇌ glutathionyl-leukotriene C4 [extracellular] + HCO3- [extracellular] + prostaglandin D3 [cytosol] | several | - | Slco1b2 | 14579113, 11076396
transport of glutathionyl-leukotriene C4 (cytosol to extracellular) | glutathionyl-leukotriene C4 [cytosol] + HCO3- [cytosol] + prostaglandin E1 [extracellular] ⇌ glutathionyl-leukotriene C4 [extracellular] + HCO3- [extracellular] + prostaglandin E1 [cytosol] | several | - | Slco1b2 | 14579113, 11076396
transport of glutathionyl-leukotriene C4 (cytosol to extracellular) | glutathionyl-leukotriene C4 [cytosol] + HCO3- [cytosol] + prostaglandin E3 [extracellular] ⇌ glutathionyl-leukotriene C4 [extracellular] + HCO3- [extracellular] + prostaglandin E3 [cytosol] | several | - | Slco1b2 | 14579113, 11076396
transport of glutathionyl-leukotriene C4 (cytosol to extracellular) | glutathionyl-leukotriene C4 [cytosol] + HCO3- [cytosol] + prostaglandin F1alpha [extracellular] ⇌ glutathionyl-leukotriene C4 [extracellular] + HCO3- [extracellular] + prostaglandin F1alpha [cytosol] | several | - | Slco1b2 | 14579113, 11076396
transport of glutathionyl-leukotriene C4 (cytosol to extracellular) | glutathionyl-leukotriene C4 [cytosol] + HCO3- [cytosol] + prostaglandin F2alpha [extracellular] ⇌ glutathionyl-leukotriene C4 [extracellular] + HCO3- [extracellular] + prostaglandin F2alpha [cytosol] | several | - | Slco1b2 | 14579113, 11076396
transport of glutathionyl-leukotriene C4 (cytosol to extracellular) | glutathionyl-leukotriene C4 [cytosol] + HCO3- [cytosol] + prostaglandin F2beta [extracellular] ⇌ glutathionyl-leukotriene C4 [extracellular] + HCO3- [extracellular] + prostaglandin F2beta [cytosol] | several | - | Slco1b2 | 14579113, 11076396
transport of glutathionyl-leukotriene C4 (cytosol to extracellular) | glutathionyl-leukotriene C4 [cytosol] + HCO3- [cytosol] + prostaglandin G2 [extracellular] ⇌ glutathionyl-leukotriene C4 [extracellular] + HCO3- [extracellular] + prostaglandin G2 [cytosol] | several | - | Slco1b2 | 14579113, 11076396
transport of glutathionyl-leukotriene C4 (cytosol to extracellular) | glutathionyl-leukotriene C4 [cytosol] + HCO3- [cytosol] + prostaglandin H2 [extracellular] ⇌ glutathionyl-leukotriene C4 [extracellular] + HCO3- [extracellular] + prostaglandin H2 [cytosol] | several | - | Slco1b2 | 14579113, 11076396
transport of glutathionyl-leukotriene C4 (cytosol to extracellular) | glutathionyl-leukotriene C4 [cytosol] + HCO3- [cytosol] + prostaglandin I2 [extracellular] ⇌ glutathionyl-leukotriene C4 [extracellular] + HCO3- [extracellular] + prostaglandin I2 [cytosol] | several | - | Slco1b2 | 14579113, 11076396
transport of LTD4 (cytosol to extracellular) | HCO3- [cytosol] + LTD4 [extracellular] + S-glutathionyl-2-4-dinitrobenzene [cytosol] ⇌ HCO3- [extracellular] + LTD4 [cytosol] + S-glutathionyl-2-4-dinitrobenzene [extracellular] | several | - | Slco1b2 | 14579113, 11076396
transport of LTD4 and S-glutathionyl-ethacrynic acid (cytosol to extracellular) | HCO3- [cytosol] + LTD4 [extracellular] + S-glutathionyl-ethacrynic acid [cytosol] ⇌ HCO3- [extracellular] + LTD4 [cytosol] + S-glutathionyl-ethacrynic acid [extracellular] | several | - | Slco1b2 | 14579113, 11076396